Organism: Dothidotthia symphoricarpi CBS 119687. Proteins placed by automatic annotation (unreviewed entries).

Sub-pathway: (R)-lactate from methylglyoxal
Step 1 of 2: lactoylglutathione lyase (EC 4.4.1.5). Genes: P153DRAFT_371185 (A0A6A5ZZJ0)
  (R)-S-lactoylglutathione = methylglyoxal + glutathione [RHEA:19069]
Step 2 of 2: hydroxyacylglutathione hydrolase (EC 3.1.2.6). Genes: P153DRAFT_433590 (A0A6A6A3Q1)
  an S-(2-hydroxyacyl)glutathione + H2O = a 2-hydroxy carboxylate + glutathione + H(+) [RHEA:21864]

Pathway: methylglyoxal degradation (secondary metabolite metabolism) in Dothidotthia symphoricarpi CBS 119687.
